Organism: Helianthus annuus
Source: MapMan bin assignment (PLAZA 5.0)

Genes assigned to this bin (2):
- HanXRQChr12g0373041
- HanXRQChr12g0373051

MapMan bin: Cell wall organisation > hemicellulose > arabinogalactan > modification > beta-1,3-galactosidase (GH43)
Identifier: 21.2.5.2.1
Parent bin: Cell wall organisation > hemicellulose > arabinogalactan > modification
